Organism: Paludifilum halophilum. Proteins placed by automatic annotation (unreviewed entries).

Sub-pathway: L-glutamate 5-semialdehyde from L-glutamate
Step 1 of 2: glutamate 5-kinase (EC 2.7.2.11). Genes: proB (CHM34_02435, A0A235BCC6)
  L-glutamate + ATP = L-glutamyl 5-phosphate + ADP [RHEA:14877]
Step 2 of 2: glutamate-5-semialdehyde dehydrogenase (EC 1.2.1.41). Genes: proA (CHM34_02430, A0A235BED5)
  L-glutamate 5-semialdehyde + phosphate + NADP(+) = L-glutamyl 5-phosphate + NADPH + H(+) [RHEA:19541]

Sub-pathway: L-glutamate 5-semialdehyde from L-ornithine
Step 1 of 1: ornithine aminotransferase (EC 2.6.1.13). Genes: rocD (CHM34_09080, A0A235B5P9)
  a 2-oxocarboxylate + L-ornithine = L-glutamate 5-semialdehyde + an L-alpha-amino acid [RHEA:13877]

Sub-pathway: L-proline from L-glutamate 5-semialdehyde
Step 1 of 1: pyrroline-5-carboxylate reductase (EC 1.5.1.2). Genes: proC (CHM34_09070, A0A235B5V1)
  L-proline + NAD(+) = (S)-1-pyrroline-5-carboxylate + NADH + 2 H(+) [RHEA:14105]
  L-proline + NADP(+) = (S)-1-pyrroline-5-carboxylate + NADPH + 2 H(+) [RHEA:14109]
Step 1 of 1: pyrroline-5-carboxylate reductase (EC 1.5.1.2). Genes: proC (CHM34_13810, A0A235B3Y5)
  L-proline + NADP(+) = (S)-1-pyrroline-5-carboxylate + NADPH + 2 H(+) [RHEA:14109]
  L-proline + NAD(+) = (S)-1-pyrroline-5-carboxylate + NADH + 2 H(+) [RHEA:14105]

Pathway: L-proline biosynthesis (amino-acid biosynthesis) in Paludifilum halophilum.
